Organism: Photobacterium swingsii. Proteins placed by automatic annotation (unreviewed entries).

Sub-pathway: L-glutamate and succinate from L-arginine
Step 2 of 5: N-succinylarginine dihydrolase (EC 3.5.3.23). Genes: astB (C9I94_07525, A0A0J8VEZ1)
  N(2)-succinyl-L-arginine + 2 H2O + 2 H(+) = N(2)-succinyl-L-ornithine + 2 NH4(+) + CO2 [RHEA:19533]
Step 4 of 5: succinylglutamate-semialdehyde dehydrogenase (EC 1.2.1.71). Genes: astD (C9I94_14245, A0A0J8VAW8)
  N-succinyl-L-glutamate 5-semialdehyde + NAD(+) + H2O = N-succinyl-L-glutamate + NADH + 2 H(+) [RHEA:10812]
Step 5 of 5: succinylglutamate desuccinylase (EC 3.5.1.96). Genes: astE (C9I94_03755, A0A0J8VFR1)
  N-succinyl-L-glutamate + H2O = L-glutamate + succinate [RHEA:15169]

Pathway: L-arginine degradation via AST pathway (amino-acid degradation) in Photobacterium swingsii.
